Regulation of HSF1-mediated heat shock response

Organism: Saccharomyces cerevisiae
Source: Reactome R-SCE-3371453; GO: regulation of cellular response to heat (GO:1900034)

Inferred computationally, by protein orthology, from the curated human pathway; names of forms and residue numbers follow that pathway's proteins.

Part of: Cellular response to heat stress

PMID: 7623826

Steps, following the curated links (steps without a link are placed after those that make their inputs):

Step 1. Hikeshi binds HSP70s:ATP
OPI10 + HSP70s:ATP => Hikeshi:HSP70s:ATP
Location: cytosol
Where:
  HSP70s:ATP = any of HSPA1A:ATP, HSPA13:ATP, HSPA14:ATP, HSPA1L:ATP, HSPA2:ATP, HSPA4:ATP, HSPA4L:ATP, HSPA5:ATP, HSPA6:ATP, HSPA7:ATP, HSPA8:ATP, HSPA9:ATP
  HSPA1A:ATP = complex of SSA2(2-641), ATP
  HSPA13:ATP = complex of ATP, Homologues of HSPA13
  Homologues of HSPA13 = any of SSA3(23-471), SSA1(23-471), SSA2(23-471), HSPA13 (SSB1), SSA4(23-471), SSZ1(23-471), HSPA13 (SSB2)
  HSPA14:ATP = complex of ATP, Homologues of HSPA14
  Homologues of HSPA14 = any of SSA3(1-509), SSA1(1-509), SSA2(1-509), HSPA14 (SSB1), SSA4(1-509), SSZ1(1-509), HSPA14 (SSB2)
  HSPA1L:ATP = complex of Homologues of HSPA1L, ATP
  Homologues of HSPA1L = any of SSA3(1-641), SSA1(1-641), SSA2(1-641), HSPA1L (SSB1), SSA4(1-641), SSZ1(1-641), HSPA1L (SSB2)
  HSPA2:ATP = complex of ATP, Homologues of HSPA2
  Homologues of HSPA2 = any of SSA3(1-639), SSA1(1-639), SSA2(1-639), HSPA2 (SSB1), SSA4(1-639), SSZ1(1-639), HSPA2 (SSB2)
  HSPA4:ATP = complex of ATP, Homologues of HSPA4
  Homologues of HSPA4 = any of SSE1(1-840), SSE2(1-840)
  HSPA4L:ATP = complex of ATP, Homologues of HSPA4L
  Homologues of HSPA4L = any of SSE1(1-839), SSE2(1-839)
  HSPA5:ATP = complex of ATP, HSPA5 (KAR2)
  HSPA6:ATP = complex of ATP, Homologues of HSPA6
  Homologues of HSPA6 = any of SSA3(1-643), SSA1(1-643), SSA2(1-643), HSPA6 (SSB1), SSA4(1-643), SSZ1(1-643), HSPA6 (SSB2)
  HSPA7:ATP = complex of ATP, Homologues of HSPA7
  Homologues of HSPA7 = any of SSA3(1-367), SSA1(1-367), SSA2(1-367), HSPA7 (SSB1), SSA4(1-367), SSZ1(1-367), HSPA7 (SSB2)
  HSPA8:ATP = complex of ATP, Homologues of HSPA8
  Homologues of HSPA8 = any of SSA3(2-646), SSA1(2-646), SSA2(2-646), HSPA8 (SSB1), SSA4(2-646), SSZ1(2-646), HSPA8 (SSB2)
  HSPA9:ATP = complex of ATP, SSC1(47-679)
  Hikeshi:HSP70s:ATP = complex of OPI10, HSP70s:ATP
PMID: 22541429

Step 2. HSP40s activate intrinsic ATPase activity of HSP70s in the nucleoplasm
H2O + Hikeshi:HSP70s:ATP => Pi + OPI10 + HSP70s:ADP
Location: nucleoplasm
Enzyme or catalyst: DNAJB1,B6,C2,C7, ATPase activator activity
Where:
  HSP70s:ADP = any of HSPA1A:ADP, HSPA13:ADP, HSPA14:ADP, HSPA1L:ADP, HSPA2:ADP, HSPA4:ADP, HSPA4L:ADP, HSPA5:ADP, HSPA6:ADP, HSPA7:ADP, HSPA8:ADP, HSPA9:ADP
  HSPA1A:ADP = complex of SSA2(2-641), ADP
  HSPA13:ADP = complex of Homologues of HSPA13, ADP
  HSPA14:ADP = complex of ADP, Homologues of HSPA14
  HSPA1L:ADP = complex of Homologues of HSPA1L, ADP
  HSPA2:ADP = complex of ADP, Homologues of HSPA2
  HSPA4:ADP = complex of ADP, Homologues of HSPA4
  HSPA4L:ADP = complex of ADP, Homologues of HSPA4L
  HSPA5:ADP = complex of HSPA5 (KAR2), ADP
  HSPA6:ADP = complex of Homologues of HSPA6, ADP
  HSPA7:ADP = complex of ADP, Homologues of HSPA7
  HSPA8:ADP = complex of Homologues of HSPA8, ADP
  HSPA9:ADP = complex of ADP, SSC1(47-679)
  DNAJB1,B6,C2,C7 = any of SIS1, ZUO1
PMID: 1586970

Step 3. HSP110s exchange ATP for ADP on HSP70s:ADP
ATP + HSP70s:ADP => ADP + HSP70s:ATP
Location: cytosol
Enzyme or catalyst: SSE1(1-858), adenyl-nucleotide exchange factor activity
PMID: 7585962, 8721986, 9873016, 9305631, 18550409
Leads to: step 4

Step 4. HSP40s activate intrinsic ATPase activity of HSP70s in the cytosol
HSP70s:ATP + H2O => Pi + HSP70s:ADP
Location: cytosol
Enzyme or catalyst: DNAJB1,B6,C2,C7, ATPase activator activity
PMID: 15802566, 9920933, 12853476, 12974469, 1586970, 1754405, 10954706

Step 5. Constitutive phosphorylation by GSK3
ATP + HSF1 => ADP + phospho-HSF1 {O-phospho-L-serine at 303}
Location: cytosol
Enzyme or catalyst: Homologues of GSK3B, protein serine/threonine kinase activity (EC 2.7.11.-)
Where:
  Homologues of GSK3B = any of GSK3B (MCK1), GSK3B (RIM11), GSK3B (MRK1)
PMID: 12665592, 21253609, 8940068, 15364926, 8946918, 9121459, 12917326, 9660838
Leads to: step 6

Step 6. p-S303,307-HSF1 binds YWHAE (14-3-3)
phospho-HSF1 {O-phospho-L-serine at 307, O-phospho-L-serine at 303} + YWHAE dimer => p-S303,307-HSF1:YWHAE
Location: cytosol
Where:
  YWHAE dimer = complex of 2 Homologues of YWHAE
  Homologues of YWHAE = any of BMH1, BMH2
  p-S303,307-HSF1:YWHAE = complex of phospho-HSF1 {O-phospho-L-serine at 307, O-phospho-L-serine at 303}, YWHAE dimer
PMID: 15364926, 12917326

Step 7. SIRT1 binds to HSF1
HSP70:DNAJB1:Ac-K80-HSF1 trimer:target gene + SIRT1 (SIR2) => SIRT1:HSP70:DNAJB1:Ac-K80-HSF1:target gene
Location: nucleoplasm
Where:
  HSP70:DNAJB1:Ac-K80-HSF1 trimer:target gene = complex of Ghost homologue of HSF1 target gene, HSP70:DNAJB1, Ac-K80-HSF1 trimer
  HSP70:DNAJB1 = complex of HSPA (HSP70) proteins, DNAJB1 dimer
  HSPA (HSP70) proteins = any of SSA2(2-641), Homologues of HSPA8, Homologues of HSPA2, Homologues of HSPA1L
  DNAJB1 dimer = complex of 2 SIS1
  Ac-K80-HSF1 trimer = complex of 3 Ac-K80-hC36,103-HSF1
  Ac-K80-hC36,103-HSF1: with L-cystine (cross-link) at 103, L-cystine (cross-link) at 36, N6-acetyl-L-lysine at 80
  SIRT1:HSP70:DNAJB1:Ac-K80-HSF1:target gene = complex of HSP70:DNAJB1:Ac-K80-HSF1 trimer:target gene, SIRT1 (SIR2)
PMID: 23349863, 19229036
Leads to: step 8

Step 8. SIRT1 deacetylates HSF1
NAD + H2O + SIRT1:HSP70:DNAJB1:Ac-K80-HSF1:target gene => 2'-O-acetyl-ADP-ribose + NAM + SIRT1 (SIR2) + HSP70:DNAJB1:HSF1 trimer:target gene
Location: nucleoplasm
Enzyme or catalyst: SIRT1:HSP70:DNAJB1:Ac-K80-HSF1:target gene, NAD-dependent protein lysine deacetylase activity (active unit: SIRT1 (SIR2)) (EC 2.3.1.286)
Where:
  2'-O-acetyl-ADP-ribose = 2''-O-acetyl-ADP-D-ribose(2-)
  NAM = nicotinamide
  HSP70:DNAJB1:HSF1 trimer:target gene = complex of HSF1 trimer:target gene, HSP70:DNAJB1
  HSF1 trimer:target gene = complex of HSF1 trimer, Ghost homologue of HSF1 target gene
  HSF1 trimer = complex of 3 hC36,103-HSF1
  hC36,103-HSF1: with L-cystine (cross-link) at 103, L-cystine (cross-link) at 36
PMID: 23349863, 11747420, 19229036, 11095969, 19914676

Genes (21): BMH1, BMH2, HSF1, KAR2, MCK1, MRK1, OPI10, RIM11, SIR2, SIS1, SSA1, SSA2, SSA3, SSA4, SSB1, SSB2, SSC1, SSE1, SSE2, SSZ1, ZUO1